Organism: Anaerococcus vaginalis ATCC 51170. Proteins placed by automatic annotation (unreviewed entries).

Member: phosphate propanoyltransferase (EC 2.3.1.222). Genes: HMPREF0078_1365 (C7HVW7)
  propanoyl-CoA + phosphate = propanoyl phosphate + CoA [RHEA:28046]

Pathway: 1,2-propanediol degradation (polyol metabolism) in Anaerococcus vaginalis ATCC 51170.
